Entner-Doudoroff pathway in Fulvimarina endophytica

Class: Carbohydrate metabolism. Proteins placed by automatic annotation (unreviewed entries).

Member: phosphogluconate dehydratase (EC 4.2.1.12). Genes: edd (DYI37_07040, A0A371X4F4)
  6-phospho-D-gluconate = 2-dehydro-3-deoxy-6-phospho-D-gluconate + H2O [RHEA:17277]
